Organism: Mus musculus (translated from human by orthology)
Evidence: text mining, prediction, high-throughput screens or automatic expansion of pathway diagrams; not curated as such by hand

Text-mined or predicted regulation:
- Foxa1 (Hepatocyte nuclear factor 3-alpha) regulates transcription of [this gene product] [PAZAR, DoRothEA confidence D; PMID 21572391]
- Transcription factors without a cited paper, each regulates transcription of [this gene product]: Cebpa, Ctcf, Egr1, Gata3, Sox2, Stat1, Tal1, Tfap2c [PAZAR, DoRothEA confidence D]; Pou2f1, Prdm1, Zfp217 [ReMap, DoRothEA confidence D]

Target: Prdm9
Identifier: E9Q4V2